# Amino acid metabolism > biosynthesis > serine family > non-photorespiratory serine > phosphoserine phosphatase

Organism: Chenopodium quinoa
Source: MapMan bin assignment (PLAZA 5.0)

Genes assigned to this bin (3):
- AUR62008533
- LOC110700701 (phosphoserine phosphatase, chloroplastic-like)
- LOC110726340 (phosphoserine phosphatase, chloroplastic-like)

Identifier: 4.1.4.1.3
Parent bin: Amino acid metabolism > biosynthesis > serine family > non-photorespiratory serine
